Methylglyoxal degradation in Equus caballus

Class: Secondary metabolite metabolism. Proteins placed by automatic annotation (unreviewed entries).

Sub-pathway: (R)-lactate from methylglyoxal
Step 1 of 2: lactoylglutathione lyase (EC 4.4.1.5). Genes: GLO1 (F7CHI7)
  (R)-S-lactoylglutathione = methylglyoxal + glutathione [RHEA:19069]
